Glutamine biosynthesis in Acidothermaceae bacterium B102

Genome GCA_033097465.1 (Actinomycetota); 5 of 6 orthologous groups present.

- GlnA, Glutamine synthetase (COG0174; EC 6.3.1.2): acdb102_04460 (BEP12135.1, 455 aa), acdb102_20870 (BEP13776.1, 452 aa), acdb102_36360 (BEP15325.1, 452 aa), acdb102_36480 (BEP15337.1, 474 aa), acdb102_45040 (BEP16193.1, 457 aa)
- GltB1, Glutamate synthase domain 1 (COG0067; EC 1.4.1.13): acdb102_20860 (BEP13775.1, 306 aa), acdb102_38530 (BEP15542.1, 1506 aa)
- GltB2, Glutamate synthase domain 2 (COG0069; EC 1.4.1.13): acdb102_20840 (BEP13773.1, 438 aa), acdb102_38530 (BEP15542.1, 1506 aa)
- GltB3, Glutamate synthase domain 3 (COG0070; EC 1.4.1.13): acdb102_20850 (BEP13774.1, 231 aa), acdb102_38530 (BEP15542.1, 1506 aa)
- GltD, NADPH-dependent glutamate synthase small chain (COG0493; EC 1.4.1.13): acdb102_38540 (BEP15543.1, 489 aa)
Not found in this genome: GdhA (COG0334)
